One subsystem of 76258.3 (emmamglass/ProbioticsAndWomensHealth), a genome-scale metabolic model of Vibrio rumoiensis: 3 reactions and 3 genes.
The model file names no subsystems; reactions are grouped by the subsystem or pathway that their identifiers have in BiGG, VMH, KEGG or MetaCyc, so a group may be only a fragment of its pathway.
Gene identifiers with a prefix, such as vfl:AL536_15050, appear to be sequence matches in KEGG and can belong to other species.

1. Acyl-Coa Oxidase, EC 1.3.3.6
   Myristoyl-CoA + O2 => H2O2 + (2E)-Tetradecenoyl-CoA  (cytosol)
   Genes: vfl:AL536_15050 or vtu:IX91_11790 or src:M271_48980

2. Acyl-Coa Oxidase, EC 1.3.3.6
   O2 + Palmitoyl-CoA => (2E)-Hexadecenoyl-CoA + H2O2  (cytosol)
   Genes: vfl:AL536_15050 or vtu:IX91_11790 or src:M271_48980

3. Acyl-Coa Oxidase, EC 1.3.3.6
   Hexanoyl-CoA + O2 => (2E)-Hexenoyl-CoA + H2O2  (cytosol)
   Genes: vfl:AL536_15050 or vtu:IX91_11790 or src:M271_48980

Genes: vfl:AL536_15050, vtu:IX91_11790, src:M271_48980

Subsystem: fatty acid beta-oxidation II (peroxisome)